Organism: Olea europaea
Source: MapMan bin assignment (PLAZA 5.0)

Genes assigned to this bin (2):
- Oeu034404.1
- Oeu063702.1

MapMan bin: Chromatin organisation > post-translational histone modification > histone deacetylation > HD1 histone deacetylase family > class-I histone deacetylase activities > SNL-HDA19 histone deacetylase complex > associated component HDC1/Rxt3
Identifier: 12.3.2.1.1.2.5
Parent bin: Chromatin organisation > post-translational histone modification > histone deacetylation > HD1 histone deacetylase family > class-I histone deacetylase activities > SNL-HDA19 histone deacetylase complex
